A KEGG organism pathway
Organism: Octadecabacter arcticus (Prokaryotes > Bacteria > Alphaproteobacteria > Octadecabacter)
Projected from a reference pathway through KEGG orthologs, so not all of it need apply to this organism.

Reactions
* L-Glutamate => L-Glutamyl 5-phosphate. ATP + L-Glutamate <=> ADP + L-Glutamyl 5-phosphate (R00239, EC 2.7.2.11). Catalysed by glutamate 5-kinase: proB1 (OA238_c18630), proB2 (OA238_c34250).
* L-Glutamyl 5-phosphate => L-Glutamate 5-semialdehyde. L-Glutamate 5-semialdehyde + Orthophosphate + NADP+ <=> L-Glutamyl 5-phosphate + NADPH + H+ (R03313, EC 1.2.1.41). Catalysed by glutamate-5-semialdehyde dehydrogenase: proA1 (OA238_c18640), proA2 (OA238_c34230).

Compounds on the reference map, across all species
CoA; L-Glutamate; Malonyl-CoA; L-Proline; Pantetheine; Pantetheine 4'-phosphate; L-Glutamate 5-semialdehyde; L-Glutamyl 5-phosphate; (S)-1-Pyrroline-5-carboxylate; Thienamycin; (5R)-Carbapen-2-em-3-carboxylate; Epithienamycin E; (2S,5S)-trans-Carboxymethylproline; (3S,5S)-Carbapenam-3-carboxylic acid; 8-Dehydroxythienamycin; Northienamycin; PS-5; OA-6129 B1; OA-6129 B2; N-Acetylthienamycin; Epithienamycin F; OA-6129 A; OA-6129 C; MM 4550; Deacetylepithienamycin F; C20818; C20819; 2,3-Dihydrothienamycin; C20821; C20822; C20823; (2R,3R,5R)-2-(S-Pantetheinyl)-carbapenam-3-carboxylate; (2R,3R,5S,6R)-6-(Methyl)-2-(S-pantetheinyl)-carbapenam-3-carboxylate; (2R,3R,5S,6R)-6-(Ethyl)-2-(S-pantetheinyl)-carbapenam-3-carboxylate; C23073

The pathway described above: Carbapenem biosynthesis - Octadecabacter arcticus
KEGG pathway oar00332
Class: Metabolism > Biosynthesis of other secondary metabolites

Carbapenems are broad-spectrum beta-lactam antibiotics, which are often considered as the antibiotics of last resort. A naturally occurring carbapenem, thienamycin, was first discovered in Streptomyces cattleya. This diagram shows how a simple carbapenem, carbapenem-3-carboxylate, is synthesized from malonyl-CoA and pyrroline-5-carboxylate. For structurally complex carbapenems, such as thienamycin, olivanic acid, epi-thienamycin and carbapenems of the OA-6129 group, uncertainty remains about the mechanism and timing for the inversion of the C-5 carbapenam bridgehead, the desaturation of the C-2/C-3 bond and the attachment of the C-2 and C-6 side chains.

Related pathways
* Arginine and proline metabolism
